Organism: Canis familiaris

Inferred computationally, by protein orthology, from the curated human pathway; names of forms and residue numbers follow that pathway's proteins.

Steps in order:

Reaction 1: AKT-phosphorylated FOXO1,FOXO3,FOXO4 translocate to the cytosol
Equation: p-FOXO1,p-FOXO3,p-FOXO4 [nucleoplasm] => p-FOXO1,p-FOXO3,p-FOXO4 [cytosol]
Where:
  p-FOXO1,p-FOXO3,p-FOXO4 = any of phospho-FOXO1, phospho-FOXO3 {O-phospho-L-serine at 253, O-phospho-L-serine at 315, O-phospho-L-threonine at 32}, phospho-FOXO4
  phospho-FOXO1: with O-phospho-L-threonine at 24, O-phospho-L-serine at 256, O-phospho-L-serine at 319
  phospho-FOXO4: with O-phospho-L-serine at 197, O-phospho-L-serine at 262, O-phospho-L-threonine at 32
PMID: 12857750, 16272144, 10102273, 10358075, 16114898, 15987244
Followed by: step 2, step 4, step 3

Reaction 2: 14-3-3 proteins bind AKT-phosphorylated FOXO1
Equation: YWHAZ dimer,YWHAQ dimer,YWHAG dimer,YWHAB dimer + phospho-FOXO1 => p-T24,S256,S319-FOXO1:YWHAZ,YWHAQ,YWHAG,YWHAB
Compartment: cytosol
Where:
  YWHAZ dimer,YWHAQ dimer,YWHAG dimer,YWHAB dimer = any of YWHAZ dimer, YWHAQ dimer
  YWHAZ dimer = complex of 2 YWHAZ
  YWHAQ dimer = complex of 2 YWHAQ
  p-T24,S256,S319-FOXO1:YWHAZ,YWHAQ,YWHAG,YWHAB = complex of YWHAZ dimer,YWHAQ dimer,YWHAG dimer,YWHAB dimer, phospho-FOXO1
PMID: 11237865

Reaction 3: 14-3-3 proteins bind AKT-phosphorylated FOXO3
Equation: phospho-FOXO3 {O-phospho-L-serine at 253, O-phospho-L-serine at 315, O-phospho-L-threonine at 32} + YWHAZ dimer,YWHAQ dimer,YWHAG dimer,YWHAB dimer => p-T32,S253,S315-FOXO3:YWHAZ,YWHAQ,SFN
Compartment: cytosol
Where:
  p-T32,S253,S315-FOXO3:YWHAZ,YWHAQ,SFN = complex of phospho-FOXO3 {O-phospho-L-serine at 253, O-phospho-L-serine at 315, O-phospho-L-threonine at 32}, YWHAZ dimer,YWHAQ dimer,YWHAG dimer,YWHAB dimer
PMID: 14701673, 10102273

Reaction 4: 14-3-3 proteins bind AKT-phosphorylated FOXO4
Equation: phospho-FOXO4 + YWHAZ dimer => p-T32,S197,S262-FOXO4:YWHAZ dimer
Compartment: cytosol
Where:
  p-T32,S197,S262-FOXO4:YWHAZ dimer = complex of phospho-FOXO4, YWHAZ dimer
PMID: 19416966, 16114898, 17244620

Genes (5): FOXO1, FOXO3, FOXO4, YWHAQ, YWHAZ

Pathway: Regulation of localization of FOXO transcription factors
Reactome R-CFA-9614399

Parent pathway: FOXO-mediated transcription

PMID: 11237865, 12857750, 10217147, 14701673, 10102273, 10358075, 19416966, 16114898, 15987244, 17244620